Organism: Ceraceosorus guamensis. Proteins placed by automatic annotation (unreviewed entries).

Sub-pathway: (S)-tetrahydrodipicolinate from L-aspartate
Step 2 of 4: aspartate-semialdehyde dehydrogenase (EC 1.2.1.11). Genes: IE81DRAFT_320259 (A0A316W8U5)
  L-aspartate 4-semialdehyde + phosphate + NADP(+) = 4-phospho-L-aspartate + NADPH + H(+) [RHEA:24284]

Pathway: L-lysine biosynthesis via DAP pathway (amino-acid biosynthesis) in Ceraceosorus guamensis.
